3-deoxy-D-manno-octulosonate biosynthesis in Afipia massiliensis

Class: Carbohydrate biosynthesis. Proteins placed by automatic annotation (unreviewed entries).

Sub-pathway: 3-deoxy-D-manno-octulosonate from D-ribulose 5-phosphate
Step 2 of 3: 3-deoxy-8-phosphooctulonate synthase (EC 2.5.1.55). Genes: kdsA (YH63_019340, A0A4V6Y1F6)
  D-arabinose 5-phosphate + phosphoenolpyruvate + H2O = 3-deoxy-alpha-D-manno-2-octulosonate-8-phosphate + phosphate [RHEA:14053]
